# SAR1B
Organism: Homo sapiens

Predicted complexes listed under this subunit:
1. STK38, SAR1B [hu.MAP]
2. SAR1A, SAR1B [hu.MAP2]
3. DDT, SAR1A, SAR1B [hu.MAP3]
4. PSMD9, SAR1A, SAR1B [hu.MAP2]
5. DDT, TMT1A, SAR1A, SAR1B [hu.MAP3]